Organism: Equus caballus

Receptors in cell-cell communication lists:
1. AOC3: listed by ConnectomeDB2025; inferred from the human pair; PMID 19861682

Ligand: LOC100066644